Organism: Rubellimicrobium mesophilum DSM 19309. Proteins placed by automatic annotation (unreviewed entries).

Sub-pathway: AMP from IMP
Step 1 of 2: adenylosuccinate synthase (EC 6.3.4.4). Genes: purA (Rumeso_04863, A0A017HD97)
  IMP + L-aspartate + GTP = N(6)-(1,2-dicarboxyethyl)-AMP + GDP + phosphate + 2 H(+) [RHEA:15753]

Pathway: AMP biosynthesis via de novo pathway (purine metabolism) in Rubellimicrobium mesophilum DSM 19309.
